Organism: Planococcus halotolerans. Proteins placed by automatic annotation (unreviewed entries).

Sub-pathway: heme A from heme O
Step 1 of 1: heme a synthase (EC 1.17.99.9). Genes: ctaA (DP120_07215, A0A365L1Z5)
  Fe(II)-heme o + 2 A + H2O = Fe(II)-heme a + 2 AH2 [RHEA:63388]

Pathway: heme A biosynthesis (porphyrin-containing compound metabolism) in Planococcus halotolerans.
